phaeogem Pelvetia canaliculata: thiamine formation from pyrithiamine and oxythiamine (yeast)
Organism: Pelvetia canaliculata
4 reactions and 4 genes.

reaction | equation | compartment | EC | gene rule | PMID
ATP:4-amino-5-hydroxymethyl-2-methylpyrimidine 5-phosphotransferase | ATP + 4-amino-2-methyl-5-pyrimidinemethanol → H+ + ADP + 4-amino-2-methyl-5-(phosphooxymethyl)pyrimidine | cytosol | - | (P_canaliculata_contig40315_15857_1) or (P_canaliculata_contig40315_15857_1 and P_canaliculata_contig155313_6906_1) or (P_canaliculata_contig40315_15857_1 and P_canaliculata_contig473_17264_1 and P_canaliculata_contig155313_6906_1) | -
ATP:4-amino-2-methyl-5-phosphomethylpyrimidine phosphotransferase | 4-amino-2-methyl-5-(phosphooxymethyl)pyrimidine + ATP → 4-amino-2-methyl-5-(diphosphooxymethyl)pyrimidine + ADP | cytosol | - | (P_canaliculata_contig40315_15857_1) or (P_canaliculata_contig40315_15857_1 and P_canaliculata_contig473_17264_1 and P_canaliculata_contig155313_6906_1) or (P_canaliculata_contig40315_15857_1 and P_canaliculata_contig155313_6906_1) | -
2-Methyl-4-amino-5-hydroxymethylpyrimidine-diphosphate:4-methyl-5- | 4-methyl-5-(2-phosphooxyethyl)thiazole + 4-amino-2-methyl-5-(diphosphooxymethyl)pyrimidine + H+ → thiamine phosphate + diphosphate | cytosol | - | (P_canaliculata_contig473_17264_1) or (P_canaliculata_contig155313_6906_1) or (P_canaliculata_contig40315_15857_1) | -
ATP:4-methyl-5-(2-hydroxyethyl)-thiazole 2-phosphotransferase | ATP + 5-(2-hydroxyethyl)-4-methylthiazole → H+ + ADP + 4-methyl-5-(2-phosphooxyethyl)thiazole | cytosol | - | P_canaliculata_contig27214_12609_1 | -

Genes: P_canaliculata_contig40315_15857_1, P_canaliculata_contig155313_6906_1, P_canaliculata_contig473_17264_1, P_canaliculata_contig27214_12609_1